Organism: Vanilla planifolia
Source: MapMan bin assignment (PLAZA 5.0)

Metal cation transporter (15):
HPP92_006838 HPP92_010740 HPP92_011632 HPP92_011660 HPP92_011704 HPP92_014217 HPP92_015884 HPP92_017171 HPP92_019628 HPP92_021279 HPP92_021293 HPP92_023530 HPP92_025045 HPP92_026249 HPP92_026475

Metal cation transporter (4):
HPP92_016673, HPP92_008023, HPP92_008031, HPP92_019493

MapMan bin: Solute transport > channels > CorA family
Identifier: 24.3.3
Parent bin: Solute transport > channels
Child terms with annotated genes: Solute transport > channels > CorA family > metal cation transporter (MRS/MGT) (15); Solute transport > channels > CorA family > metal cation transporter (CorA) (4)
